RNA biosynthesis > RNA polymerase II-dependent transcription > transcription initiation > SNAP snRNA transcription factor complex
Coffea canephora, MapMan bin assignment (PLAZA 5.0)

Identifier: 15.3.3.7
Parent bin: RNA biosynthesis > RNA polymerase II-dependent transcription > transcription initiation
Child terms with annotated genes: RNA biosynthesis > RNA polymerase II-dependent transcription > transcription initiation > SNAP snRNA transcription factor complex > component SNAPC1 (1); RNA biosynthesis > RNA polymerase II-dependent transcription > transcription initiation > SNAP snRNA transcription factor complex > component SNAPC3/SRD2 (2); RNA biosynthesis > RNA polymerase II-dependent transcription > transcription initiation > SNAP snRNA transcription factor complex > component SNAPC4 (1)

RNA biosynthesis > RNA polymerase II-dependent transcription > transcription initiation > SNAP snRNA transcription factor complex > component SNAPC1 (1):
Cc06_g08080

RNA biosynthesis > RNA polymerase II-dependent transcription > transcription initiation > SNAP snRNA transcription factor complex > component SNAPC3/SRD2 (2):
- Cc09_g09390
- Cc07_g14650

RNA biosynthesis > RNA polymerase II-dependent transcription > transcription initiation > SNAP snRNA transcription factor complex > component SNAPC4 (1):
- Cc04_g06620
